Organism: Oryza alta
Source: MapMan bin assignment (PLAZA 5.0)

Homocysteine (8):
GWHGAZTO022831, GWHGAZTO060924, GWHGAZTO001226, GWHGAZTO067643, GWHGAZTO057643, GWHGAZTO057642, GWHGAZTO008610, GWHGAZTO015798

Subgroup 2 (2):
GWHGAZTO032345 GWHGAZTO081412

MapMan bin: Amino acid metabolism > biosynthesis > aspartate family > aspartate-derived amino acids > methionine > S-methylmethionine cycle
Identifier: 4.1.2.2.6.3
Parent bin: Amino acid metabolism > biosynthesis > aspartate family > aspartate-derived amino acids > methionine
Child terms with annotated genes: Amino acid metabolism > biosynthesis > aspartate family > aspartate-derived amino acids > methionine > S-methylmethionine cycle > homocysteine S-methyltransferase (8); Amino acid metabolism > biosynthesis > aspartate family > aspartate-derived amino acids > methionine > S-methylmethionine cycle > methionine S-methyltransferase (2)
